L-alanine degradation via dehydrogenase pathway in Corynebacterium cystitidis DSM 20524

Class: Amino-acid degradation. Proteins placed by automatic annotation (unreviewed entries).

Sub-pathway: NH(3) and pyruvate from L-alanine
Step 1 of 1: alanine dehydrogenase (EC 1.4.1.1). Genes: SAMN05661109_00575 (A0A1H9QKR2)
  L-alanine + NAD(+) + H2O = pyruvate + NH4(+) + NADH + H(+) [RHEA:18405]
